RNA processing > RNA export > TREX-2 ribonucleoparticle (RNP) trafficking complex > component PCID2/Thp1
Arabidopsis thaliana, MapMan bin assignment (MapMan store resource 532)

Identifier: 16.3.3.2
Parent bin: RNA processing > RNA export > TREX-2 ribonucleoparticle (RNP) trafficking complex

Genes assigned to this bin (1):
- EER5 (proteasome family protein)
